Organism: Microvirga flocculans. Proteins placed by automatic annotation (unreviewed entries).

Sub-pathway: L-seryl-tRNA(Sec) from L-serine and tRNA(Sec)
Step 1 of 1: serine--tRNA ligase (EC 6.1.1.11). Genes: serS (GGR34_001281, A0A7W6IDY0)
  tRNA(Sec) + L-serine + ATP = L-seryl-tRNA(Sec) + AMP + diphosphate + H(+) [RHEA:42580]
  tRNA(Ser) + L-serine + ATP = L-seryl-tRNA(Ser) + AMP + diphosphate + H(+) [RHEA:12292]

Sub-pathway: selenocysteinyl-tRNA(Sec) from L-seryl-tRNA(Sec) (bacterial route)
Step 1 of 1: L-seryl-tRNA(Sec) selenium transferase (EC 2.9.1.1). Genes: selA (GGR34_002038, A0A7W6IF64)
  L-seryl-tRNA(Sec) + selenophosphate + H(+) = L-selenocysteinyl-tRNA(Sec) + phosphate [RHEA:22728]

Pathway: selenocysteinyl-tRNA(Sec) biosynthesis (aminoacyl-trna biosynthesis) in Microvirga flocculans.
